Organism: Mycetocola lacteus. Proteins placed by automatic annotation (unreviewed entries).

Sub-pathway: L-isoleucine from 2-oxobutanoate
Step 1 of 4: acetolactate synthase (EC 2.2.1.6). Genes: ilvN (D9V34_00185, A0A3L7AJJ0), D9V34_00190 (A0A3L7AKX2)
  2 pyruvate + H(+) = (2S)-2-acetolactate + CO2 [RHEA:25249]
Step 2 of 4: ketol-acid reductoisomerase (NADP(+)) (EC 1.1.1.86); ketol-acid reductoisomerase [NAD(P)(+)] (EC 1.1.1.383). Genes: ilvC (D9V34_00180, A0A3L7AMN1)
  (2R)-2,3-dihydroxy-3-methylbutanoate + NADP(+) = (2S)-2-acetolactate + NADPH + H(+) [RHEA:22068]
  (2R,3R)-2,3-dihydroxy-3-methylpentanoate + NADP(+) = (S)-2-ethyl-2-hydroxy-3-oxobutanoate + NADPH + H(+) [RHEA:13493]
Step 3 of 4: dihydroxy-acid dehydratase (EC 4.2.1.9). Genes: ilvD (D9V34_00195, A0A3L7AL11)
  (2R,3R)-2,3-dihydroxy-3-methylpentanoate = (S)-3-methyl-2-oxopentanoate + H2O [RHEA:27694]
  (2R)-2,3-dihydroxy-3-methylbutanoate = 3-methyl-2-oxobutanoate + H2O [RHEA:24809]
Step 4 of 4: branched-chain-amino-acid transaminase (EC 2.6.1.42). Genes: D9V34_00100 (A0A3L7AXZ6)
  L-isoleucine + 2-oxoglutarate = (S)-3-methyl-2-oxopentanoate + L-glutamate [RHEA:24801]
  L-leucine + 2-oxoglutarate = 4-methyl-2-oxopentanoate + L-glutamate [RHEA:18321]
  L-valine + 2-oxoglutarate = 3-methyl-2-oxobutanoate + L-glutamate [RHEA:24813]

Not placed at a step:
Other members. Genes: D9V34_01210 (A0A3L7AVV3)

Pathway: L-isoleucine biosynthesis (amino-acid biosynthesis) in Mycetocola lacteus.
